# Ppp2r5b
Organism: Mus musculus (translated from human by orthology)
Modification: dephosphorylation
Protein name: Serine/threonine-protein phosphatase 2A 56 kDa regulatory subunit beta isoform

Substrates and sites (the sources may list a subunit or partner of the modifying enzyme):
1. Akt1: Thr308 [SIGNOR; PMID 16495456]
2. Bcl2: Ser70 [SIGNOR; PMID 18845789]
3. Casp3: Ser150 [SIGNOR; PMID 15569672]